Lipoprotein biosynthesis (diacylglyceryl transfer) in Sideroxydans lithotrophicus ES-1

Class: Protein modification. Proteins placed by automatic annotation (unreviewed entries).

Member: phosphatidylglycerol--prolipoprotein diacylglyceryl transferase (EC 2.5.1.145). Genes: lgt (Slit_2697, D5CP01)
  L-cysteinyl-[prolipoprotein] + a 1,2-diacyl-sn-glycero-3-phospho-(1'-sn-glycerol) = an S-1,2-diacyl-sn-glyceryl-L-cysteinyl-[prolipoprotein] + sn-glycerol 1-phosphate + H(+) [RHEA:56712]
